Pathway: Efferocytosis - Bradyrhizobium septentrionale
KEGG pathway bsep04148
Organism: Bradyrhizobium septentrionale (Prokaryotes > Bacteria > Alphaproteobacteria > Bradyrhizobium)
Derived from the reference map by orthology, which does not show that the pathway is active here.
Class: Cellular Processes > Transport and catabolism

Genes:
* rocF (HAP48_0012210): arginase [K01476; EC 3.5.3.1]
* HAP48_0021045: type III PLP-dependent enzyme [K01581; EC 4.1.1.17]
* HAP48_0045270: amino acid decarboxylase [K01581; EC 4.1.1.17]
* petA (HAP48_0006815): ubiquinol-cytochrome c reductase iron-sulfur subunit [K00411; EC 7.1.1.8]
